L-phenylalanine degradation in Caballeronia arationis

Class: Amino-acid degradation. Proteins placed by automatic annotation (unreviewed entries).

Sub-pathway: acetoacetate and fumarate from L-phenylalanine
Step 4 of 6: homogentisate 1,2-dioxygenase (EC 1.13.11.5). Genes: hmgA (SAMN05446927_3992, A0A7Z7I7L0), hmgA (SAMN05446927_8320, A0A7Z7IGD1)
  homogentisate + O2 = 4-maleylacetoacetate + H(+) [RHEA:15449]

Not placed at a step:
Other members. Genes: SAMN05446927_3993 (A0A7Z7I8S8), SAMN05446927_8319 (A0A7Z7IGY9)
